Acarbose and validamycin biosynthesis - Vibrio navarrensis
KEGG pathway vnv00525
Organism: Vibrio navarrensis (Prokaryotes > Bacteria > other Gammaproteobacteria > Vibrio)
The steps and any description are KEGG's general ones. This genome's genes are matched to them by orthology.
Only part of this genome's gene assignments is listed here.
Class: Metabolism > Biosynthesis of other secondary metabolites

[Reactions]
* D-Glucose 1-phosphate => dTDP-glucose. dTTP + D-Glucose 1-phosphate <=> Diphosphate + dTDP-glucose (R02328, EC 2.7.7.24). Catalysed by glucose-1-phosphate thymidylyltransferase: rfbA (IF132_14000).
* dTDP-glucose => dTDP-4-oxo-6-deoxy-D-glucose. dTDP-glucose <=> dTDP-4-oxo-6-deoxy-D-glucose + H2O (R06513, EC 4.2.1.46). Catalysed by dTDP-glucose 4,6-dehydratase: rffG (IF132_14005).
